Clusters of the STRING functional association network
Organism: Coffea canephora
Each line gives the genes, then the name.

A0A068TM80, A0A068TNE1, A0A068TQ70, A0A068TS64, A0A068TSB6, A0A068TSY6, A0A068TVL8, A0A068TWI6, A0A068TZ66, A0A068U1J5, A0A068U4E2, A0A068UIQ6, A0A068UJ19, A0A068UKC4, A0A068UMC4, A0A068URF7, A0A068URP2, A0A068USI4, A0A068UTC9, A0A068UUB5, A0A068UXM9, A0A068V7V8, A0A068V9S7, A0A068VAA5, A0A068VBC7, A0A068VEU4, A0A068VI27, A0A068VM50, A0A068VN04 -> Very long-chain fatty acid biosynthetic process, and Oxidoreductase activity, acting on paired donors, with oxidation of a pair of donors resulting in the reduction of molecular oxygen to two molecules of water
A0A068TM80, A0A068TNE1, A0A068TQ70, A0A068TS64, A0A068TSB6, A0A068TSY6, A0A068TVL8, A0A068TWI6, A0A068TZ66, A0A068U1J5, A0A068U4E2, A0A068UIQ6, A0A068UJ19, A0A068UKC4, A0A068UMC4, A0A068URP2, A0A068USI4, A0A068UXM9, A0A068V7V8, A0A068VBC7, A0A068VEU4, A0A068VI27, A0A068VM50 -> Very long-chain fatty acid biosynthetic process, and Very-long-chain 3-ketoacyl-CoA synthase activity
A0A068TM80, A0A068TS64, A0A068TSB6, A0A068TVL8, A0A068TWI6, A0A068TZ66, A0A068UIQ6, A0A068URP2, A0A068USI4, A0A068UXM9, A0A068V7V8, A0A068VI27 -> Very long-chain fatty acid biosynthetic process, and Very-long-chain 3-ketoacyl-CoA synthase activity
A0A068TM80, A0A068TSB6, A0A068TWI6, A0A068USI4, A0A068UXM9 -> Chalcone and stilbene synthases, C-terminal domain, and Ketoreductase activity
A0A068TNE1, A0A068TQ70, A0A068UJ19, A0A068UKC4, A0A068VEU4, A0A068VM50 -> Mixed, incl. Linoleic acid (LA) metabolism, and Fatty acid elongase complex
A0A068TWV3, A0A068TY55, A0A068TZR0, A0A068U1P2, A0A068U3Y8, A0A068U8S6, A0A068U8X2, A0A068UB98, A0A068UEU9, A0A068UF84, A0A068UGS5, A0A068UIM3, A0A068UJ53, A0A068UP29, A0A068UWX7, A0A068UZ05, A0A068V7J6, A0A068VF02, A0A068VFG7, A0A068VIY4, A0A068VJ14, A0A068VJ85, A0A068VJL5 -> Mixed, incl. 5-3 exoribonuclease activity, and Termination of RNA polymerase II transcription
A0A068TWV3, A0A068TY55, A0A068U8S6, A0A068U8X2, A0A068UB98, A0A068UF84, A0A068UGS5, A0A068UIM3, A0A068UJ53, A0A068V7J6, A0A068VF02, A0A068VFG7, A0A068VIY4, A0A068VJ14, A0A068VJL5 -> Mixed, incl. 5-3 exoribonuclease activity, and RNA 5-cap (guanine-N7)-methylation
A0A068U8S6, A0A068U8X2, A0A068UF84, A0A068UGS5, A0A068UIM3, A0A068UJ53, A0A068V7J6, A0A068VF02, A0A068VFG7, A0A068VJ14 -> Xrn1, N-terminal, and CID domain
A0A068U8S6, A0A068U8X2, A0A068UGS5, A0A068UIM3, A0A068VJ14 -> 5-3 exoribonuclease activity
A0A068TWV3, A0A068TY55, A0A068UB98, A0A068VIY4, A0A068VJL5 -> RNA 5-cap (guanine-N7)-methylation, and TPR and ankyrin repeat-containing protein 1
A0A068TNS2, A0A068TW06, A0A068U1R9, A0A068U4Q4, A0A068UJ74, A0A068UXN8 -> Polyketide cyclase/dehydrase, and Peptidyl-threonine dephosphorylation
A0A068TZR0, A0A068U1P2, A0A068U3Y8, A0A068UEU9, A0A068UWX7, A0A068UZ05 -> Mixed, incl. Domain of unknown function DUF6469, and Root UVB sensitive family
